RNA processing > organelle machinery > pre-mRNA splicing > mitochondrial RNA splicing > group-II intron splicing
Lonicera japonica, MapMan bin assignment (PLAZA 5.0)

Identifier: 16.11.4.2.1
Parent bin: RNA processing > organelle machinery > pre-mRNA splicing > mitochondrial RNA splicing
Child terms with annotated genes: RNA processing > organelle machinery > pre-mRNA splicing > mitochondrial RNA splicing > group-II intron splicing > maturase (MatR) (1); RNA processing > organelle machinery > pre-mRNA splicing > mitochondrial RNA splicing > group-II intron splicing > splicing factor (MISF68) (1); RNA processing > organelle machinery > pre-mRNA splicing > mitochondrial RNA splicing > group-II intron splicing > splicing factor (MISF74) (1); RNA processing > organelle machinery > pre-mRNA splicing > mitochondrial RNA splicing > group-II intron splicing > type-I splicing factor (nMAT1/2) (2); RNA processing > organelle machinery > pre-mRNA splicing > mitochondrial RNA splicing > group-II intron splicing > type-II splicing factor (nMAT3/4) (2); RNA processing > organelle machinery > pre-mRNA splicing > mitochondrial RNA splicing > group-II intron splicing > RNA helicase (PMH) (1); RNA processing > organelle machinery > pre-mRNA splicing > mitochondrial RNA splicing > group-II intron splicing > splicing factor (mTERF) (1); RNA processing > organelle machinery > pre-mRNA splicing > mitochondrial RNA splicing > group-II intron splicing > trans-splicing factor (OTP43) (1); RNA processing > organelle machinery > pre-mRNA splicing > mitochondrial RNA splicing > group-II intron splicing > splicing factor (WTF9) (1); RNA processing > organelle machinery > pre-mRNA splicing > mitochondrial RNA splicing > group-II intron splicing > splicing factor (mCSF) (2); RNA processing > organelle machinery > pre-mRNA splicing > mitochondrial RNA splicing > group-II intron splicing > splicing factor (mPTH) (1)

RNA processing > organelle machinery > pre-mRNA splicing > mitochondrial RNA splicing > group-II intron splicing > maturase (MatR) (1):
Lj2C1229T3

RNA processing > organelle machinery > pre-mRNA splicing > mitochondrial RNA splicing > group-II intron splicing > splicing factor (MISF68) (1):
- Lj5C60T11

RNA processing > organelle machinery > pre-mRNA splicing > mitochondrial RNA splicing > group-II intron splicing > splicing factor (MISF74) (1):
Lj7E577T0

RNA processing > organelle machinery > pre-mRNA splicing > mitochondrial RNA splicing > group-II intron splicing > type-I splicing factor (nMAT1/2) (2):
- Lj8P288T36
- Lj1P1187T27

RNA processing > organelle machinery > pre-mRNA splicing > mitochondrial RNA splicing > group-II intron splicing > type-II splicing factor (nMAT3/4) (2):
- Lj1P1115T19
- Lj4C836G14

RNA processing > organelle machinery > pre-mRNA splicing > mitochondrial RNA splicing > group-II intron splicing > RNA helicase (PMH) (1):
Lj1C581G2

RNA processing > organelle machinery > pre-mRNA splicing > mitochondrial RNA splicing > group-II intron splicing > splicing factor (mTERF) (1):
Lj9P646T34

RNA processing > organelle machinery > pre-mRNA splicing > mitochondrial RNA splicing > group-II intron splicing > trans-splicing factor (OTP43) (1):
Lj5P120T29

RNA processing > organelle machinery > pre-mRNA splicing > mitochondrial RNA splicing > group-II intron splicing > splicing factor (WTF9) (1):
Lj5C274T18

RNA processing > organelle machinery > pre-mRNA splicing > mitochondrial RNA splicing > group-II intron splicing > splicing factor (mCSF) (2):
- Lj1A871T88
- Lj9A575T47

RNA processing > organelle machinery > pre-mRNA splicing > mitochondrial RNA splicing > group-II intron splicing > splicing factor (mPTH) (1):
- Lj2A730G36
